Organism: Setaria viridis
Source: MapMan bin assignment (PLAZA 5.0)

Genes assigned to this bin (1):
- LOC117836433 (serine protease SPPA, chloroplastic)

MapMan bin: Protein homeostasis > proteolysis > serine-type peptidase activities > S49-class plastidial protease (SppA)
Identifier: 19.4.2.5
Parent bin: Protein homeostasis > proteolysis > serine-type peptidase activities
